One subsystem of EMBL GEMs Aminobacterium colombiense DSM 12261, a genome-scale metabolic model of Aminobacterium colombiense DSM 12261: 56 reactions and 43 genes.
The model file names no subsystems; reactions are grouped by the subsystem or pathway that their identifiers have in BiGG, VMH, KEGG or MetaCyc, so a group may be only a fragment of its pathway.

- H+ [extracellular space] + 2-Phosphoglycolate [extracellular space] ⇌ 2-Phosphoglycolate [cytosol] + H+ [cytosol]. 2 Phosphoglycolate transport inout via proton symport, no gene assigned.
- H+ [extracellular space] + 6-Phospho-D-gluconate [extracellular space] ⇌ 6-Phospho-D-gluconate [cytosol] + H+ [cytosol]. 6 Phospho D gluconate transport inout via proton symport, no gene assigned.
- 4-Aminobenzoate [extracellular space] ⇌ 4-Aminobenzoate [cytosol]. 4 aminobenzoate extracellular to cytosol, no gene assigned.
- Putrescine [cytosol] + Agmatine [periplasm] ⇌ Agmatine [cytosol] + Putrescine [periplasm]. Agmatine/putrescine antiporter (periplasm), no gene assigned.
- ATP [cytosol] + H2O [cytosol] + L-Alanine [extracellular space] → ADP [cytosol] + L-Alanine [cytosol] + H+ [cytosol] + Phosphate [cytosol]. L-alanine transport via ABC system, encoded by AMICO_RS07285 [WP_013048809_1] and AMICO_RS07290 [WP_013048810_1] and AMICO_RS07295 [WP_013048811_1] and AMICO_RS07300 [WP_013048812_1] and WP_041459640.1.
- L-Asparagine [extracellular space] + H+ [extracellular space] ⇌ L-Asparagine [cytosol] + H+ [cytosol]. L asparagine reversible transport via proton symport, no gene assigned.
- L-Aspartate [extracellular space] + H+ [extracellular space] ⇌ L-Aspartate [cytosol] + H+ [cytosol]. L aspartate reversible transport via proton symport, encoded by AMICO_RS01350 [WP_013047688_1].
- ATP [cytosol] + Calcium [cytosol] + H2O [cytosol] → ADP [cytosol] + H+ [cytosol] + Phosphate [cytosol] + Calcium [extracellular space]. Calcium efflux  via ABC system (EC 3.6.3, 3.6.3.8), encoded by AMICO_RS05340 [WP_013048431_1].
- ATP [cytosol] + Cadmium [cytosol] + H2O [cytosol] → ADP [cytosol] + H+ [cytosol] + Phosphate [cytosol] + Cadmium [extracellular space]. Cadmium transport out via ABC system (EC 3.6.3.46), encoded by AMICO_RS00290 [WP_013047473_1].
- ATP [cytosol] + Cu2+ [cytosol] + H2O [cytosol] → ADP [cytosol] + H+ [cytosol] + Phosphate [cytosol] + Cu2+ [extracellular space]. Copper export via ATPase (EC 3.6.3.4), encoded by AMICO_RS09640 [WP_013049270_1].
- ATP [cytosol] + H2O [cytosol] + L-Cystathionine [extracellular space] → ADP [cytosol] + L-Cystathionine [cytosol] + H+ [cytosol] + Phosphate [cytosol]. L cystine transport via ABC system, no gene assigned.
- D-Alanine [extracellular space] + H+ [extracellular space] ⇌ D-Alanine [cytosol] + H+ [cytosol]. D-alanine transport via proton symport, encoded by WP_041459286.1.
- H+ [extracellular space] + D-Serine [extracellular space] ⇌ H+ [cytosol] + D-Serine [cytosol]. D-serine transport via proton symport, encoded by WP_041459286.1.
- ATP [cytosol] + H2O [cytosol] + Fe2+ [extracellular space] → ADP [cytosol] + Fe2+ [cytosol] + H+ [cytosol] + Phosphate [cytosol]. Iron (II) transport via ABC system, encoded by AMICO_RS01040 [WP_013047626_1] or feoB [WP_013048632_1] or (AMICO_RS01040 [WP_013047626_1] and AMICO_RS06350 [WP_013048631_1]) or (AMICO_RS06350 [WP_013048631_1] and feoB [WP_013048632_1]).
- ATP [cytosol] + H2O [cytosol] + 2 Citrate [extracellular space] + Fe3+ [extracellular space] → ADP [cytosol] + 2 Citrate [cytosol] + Fe3+ [cytosol] + H+ [cytosol] + Phosphate [cytosol]. Iron  III  dicitrate transport via ABC system, encoded by (AMICO_RS00260 [WP_013047467_1] and AMICO_RS00265 [WP_013047468_1] and AMICO_RS00270 [WP_013047469_1]) or (AMICO_RS00260 [WP_013047467_1] and AMICO_RS00270 [WP_013047469_1] and AMICO_RS01700 [WP_013047744_1]).
- H+ [extracellular space] + Folate [extracellular space] ⇌ H+ [cytosol] + Folate [cytosol]. Folate transport via proton simport, no gene assigned.
- Formate [extracellular space] + H+ [extracellular space] → Formate [cytosol] + H+ [cytosol]. Formate transport in via proton symport, encoded by AMICO_RS02200 [WP_013047841_1].
- Phosphoenolpyruvate [cytosol] + D-Fructose [extracellular space] → D-Fructose 1-phosphate [cytosol] + Pyruvate [cytosol]. D-fructose transport via PEP:Pyr PTS, no gene assigned.
- ATP [cytosol] + H2O [cytosol] + D-Galactose [extracellular space] → ADP [cytosol] + D-Galactose [cytosol] + H+ [cytosol] + Phosphate [cytosol]. D-galactose transport via ABC system (EC 3.6.3.17), no gene assigned.
- D-Galactonate [extracellular space] + H+ [extracellular space] ⇌ D-Galactonate [cytosol] + H+ [cytosol]. D-galactonate transport via proton symport, reversible, no gene assigned.
- Phosphoenolpyruvate [cytosol] + Galactitol [extracellular space] → Galactitol 1-phosphate [cytosol] + Pyruvate [cytosol]. Galactitol transport via PEP:Pyr PTS, no gene assigned.
- D-Galacturonate [extracellular space] + H+ [extracellular space] ⇌ D-Galacturonate [cytosol] + H+ [cytosol]. D-galacturonate transport via proton symport, reversible, encoded by WP_013047757.1.
- D-Gluconate [extracellular space] + H+ [extracellular space] ⇌ D-Gluconate [cytosol] + H+ [cytosol]. D-gluconate transport via proton symport, reversible, no gene assigned.
- D-Glucuronate [extracellular space] + H+ [extracellular space] ⇌ D-Glucuronate [cytosol] + H+ [cytosol]. D-glucuronate transport via proton symport, reversible, encoded by WP_013047757.1.
- ATP [cytosol] + H2O [cytosol] + L-Glutamate [extracellular space] → ADP [cytosol] + L-Glutamate [cytosol] + H+ [cytosol] + Phosphate [cytosol]. L-glutamate transport via ABC system (EC 3.6.3.21), encoded by AMICO_RS00345 [WP_013047484_1] and AMICO_RS02115 [WP_013047823_1].
- L-Glutamate [extracellular space] + H+ [extracellular space] ⇌ L-Glutamate [cytosol] + H+ [cytosol]. L glutamate transport via proton symport  reversible, encoded by AMICO_RS01350 [WP_013047688_1].
- L-Glutamate [extracellular space] + Sodium [extracellular space] → L-Glutamate [cytosol] + Sodium [cytosol]. Na+/glutamate symport, encoded by AMICO_RS01350 [WP_013047688_1].
- H+ [periplasm] + Hexadecanoate (n-C16:0) [periplasm] → H+ [cytosol] + Hexadecanoate (n-C16:0) [cytosol]. Hexadecanoate transport via proton symport, no gene assigned.
- Indole 3 acetaldehyde [cytosol] ⇌ Indole 3 acetaldehyde [extracellular space]. Indoleacetaldehyde transport  extracellular, no gene assigned.
- ATP [cytosol] + H2O [cytosol] + L-Isoleucine [extracellular space] → ADP [cytosol] + H+ [cytosol] + L-Isoleucine [cytosol] + Phosphate [cytosol]. L-isoleucine transport via ABC system, encoded by AMICO_RS07285 [WP_013048809_1] and AMICO_RS07290 [WP_013048810_1] and AMICO_RS07295 [WP_013048811_1] and AMICO_RS07300 [WP_013048812_1] and WP_041459640.1.
- H+ [extracellular space] + Myo-Inositol [extracellular space] ⇌ H+ [cytosol] + Myo-Inositol [cytosol]. Inositol transport in via proton symport, no gene assigned.
- ATP [cytosol] + H2O [cytosol] + L-Leucine [extracellular space] → ADP [cytosol] + H+ [cytosol] + L-Leucine [cytosol] + Phosphate [cytosol]. L-leucine transport via ABC system, encoded by AMICO_RS07285 [WP_013048809_1] and AMICO_RS07290 [WP_013048810_1] and AMICO_RS07295 [WP_013048811_1] and AMICO_RS07300 [WP_013048812_1] and WP_041459640.1.
- L-Lactate [cytosol] + Sodium [cytosol] + 2 H+ [extracellular space] + L-Malate [extracellular space] → 2 H+ [cytosol] + L-Malate [cytosol] + L-Lactate [extracellular space] + Sodium [extracellular space]. Malate HNa lactate antiporter, encoded by AMICO_RS01115 [WP_013047641_1].
- ATP [cytosol] + H2O [cytosol] + Maltose [extracellular space] → ADP [cytosol] + H+ [cytosol] + Maltose [cytosol] + Phosphate [cytosol]. Maltose transport via ABC system (EC 3.6.3.19), no gene assigned.
- Phosphoenolpyruvate [cytosol] + D-Mannose [extracellular space] → D-Mannose 6-phosphate [cytosol] + Pyruvate [cytosol]. D-mannose transport via PEP:Pyr PTS, no gene assigned.
- ATP [cytosol] + H2O [cytosol] + L-Methionine [extracellular space] → ADP [cytosol] + H+ [cytosol] + L-Methionine [cytosol] + Phosphate [cytosol]. L-methionine transport via ABC system, encoded by AMICO_RS08495 [WP_013049045_1] and AMICO_RS08505 [WP_013049047_1] and WP_083775810.1.
- Magnesium [extracellular space] → Magnesium [cytosol]. Magnesium transport in/out via permease (no H+), encoded by mgtE [WP_013047711_1] or corA [WP_013048665_1] or AMICO_RS07835 [WP_013048914_1].
- Nitrite [cytosol] + Nitrate [extracellular space] → Nitrate [cytosol] + Nitrite [extracellular space]. Nitrate transport in via nitrite antiport, no gene assigned.
- H+ [periplasm] + Undecaprenyl diphosphate galactose-rhamnose-mannose-abequose-acetyl [cytosol] → H+ [cytosol] + Undecaprenyl diphosphate galactose-rhamnose-mannose-abequose-acetyl [periplasm]. O-antigen unit (O5) translocase, no gene assigned.
- Undecaprenyl diphosphate galactose-rhamnose-mannose-abequose-acetyl [periplasm] → Undecaprenyl diphosphate galactose-rhamnose-mannose-abequose-acetyl [extracellular space]. O-antigen unit (O5) translocase, no gene assigned.
- H+ [periplasm] + Octadecanoate (n-C18:0) [periplasm] → H+ [cytosol] + Octadecanoate (n-C18:0) [cytosol]. Octadecanoate transport via proton symport, no gene assigned.
- H+ [periplasm] + Octadecenoate (n-C18:1) [periplasm] → H+ [cytosol] + Octadecenoate (n-C18:1) [cytosol]. Octadecenoate transport via proton symport, no gene assigned.
- H+ [extracellular space] + Oxalate [extracellular space] → H+ [cytosol] + Oxalate [cytosol]. Oxalate transport in via proton symport, no gene assigned.
- H+ [extracellular space] + Phenylacetic acid [extracellular space] ⇌ H+ [cytosol] + Phenylacetic acid [cytosol]. PACt2r, no gene assigned.
- ATP [cytosol] + H2O [cytosol] + Phosphate [extracellular space] → ADP [cytosol] + H+ [cytosol] + 2 Phosphate [cytosol]. Phosphate transport via ABC system (EC 3.6.3.27), encoded by pstB [WP_013049059_1] or (AMICO_RS08550 [WP_013049056_1] and pstC [WP_013049057_1] and pstA [WP_013049058_1] and pstB [WP_013049059_1]).
- 3 Sodium [extracellular space] + Phosphate [extracellular space] → 3 Sodium [cytosol] + Phosphate [cytosol]. Phosphate transport in/out via three Na+ symporter, encoded by AMICO_RS00185 [WP_013047453_1].
- 3 H+ [cytosol] + NAD+ [cytosol] + Ferredoxin (reduced form 4:2) [cytosol] → NADH [cytosol] + 2 H+ [extracellular space] + Ferredoxin (oxidized form 4:2) [cytosol]. Ferredoxin:NAD oxidoreductase ( 2 protons traslocation), encoded by rsxC [WP_013047519_1] and AMICO_RS00505 [WP_013047520_1] and AMICO_RS00510 [WP_013047521_1] and AMICO_RS00520 [WP_013047523_1] and AMICO_RS10340 [WP_013047524_1] and WP_052292774.1.
- Sulfur [extracellular space] ⇌ Sulfur [cytosol]. Sulfur diffusion, spontaneous (no gene).
- ATP [cytosol] + H2O [cytosol] + Thiamin [extracellular space] → ADP [cytosol] + H+ [cytosol] + Phosphate [cytosol] + Thiamin [cytosol]. Thiamine transport via ABC system, no gene assigned.
- H+ [extracellular space] + L-Tryptophan [extracellular space] ⇌ H+ [cytosol] + L-Tryptophan [cytosol]. L tryptophan reversible transport via proton symport, no gene assigned.
- H+ [periplasm] + Tetradecanoate (n-C14:0) [periplasm] → H+ [cytosol] + Tetradecanoate (n-C14:0) [cytosol]. Tetradecanoate transport via proton symport, no gene assigned.
- H+ [extracellular space] + Urate [extracellular space] ⇌ H+ [cytosol] + Urate [cytosol]. Urate permease, encoded by AMICO_RS02010 [WP_013047805_1].
- ATP [cytosol] + H2O [cytosol] + L-Valine [extracellular space] → ADP [cytosol] + H+ [cytosol] + Phosphate [cytosol] + L-Valine [cytosol]. L-valine transport via ABC system, encoded by AMICO_RS07285 [WP_013048809_1] and AMICO_RS07290 [WP_013048810_1] and AMICO_RS07295 [WP_013048811_1] and AMICO_RS07300 [WP_013048812_1] and WP_041459640.1.
- H+ [extracellular space] + Xanthine [extracellular space] → H+ [cytosol] + Xanthine [cytosol]. Xanthine transport in via proton symport, encoded by AMICO_RS02010 [WP_013047805_1].
- ATP [cytosol] + H2O [cytosol] + Co2+ [extracellular space] → ADP [cytosol] + Co2+ [cytosol] + H+ [cytosol] + Phosphate [cytosol]. Cobalt transport via ABC system, encoded by AMICO_RS03310 [WP_013048059_1] and AMICO_RS03315 [WP_013048060_1] and AMICO_RS03320 [WP_013048061_1].
- Co2+ [cytosol] ⇌ Co2+ [extracellular space]. Cobalt (Co+2) transport via diffusion (extracellular to cytoplasm), encoded by corA [WP_013048665_1].

Subsystem: Transport